KBase model GCF_000828855.1: genome-scale metabolic model of Metamycoplasma canadense

The model has 623 reactions, 618 metabolites and 175 genes. Metabolites by compartment: cytosol 576, extracellular space 42.
The model file names no subsystems; reactions are grouped by the subsystem or pathway that their identifiers have in BiGG, VMH, KEGG or MetaCyc, so a group may be only a fragment of its pathway.

Subsystems (reactions, genes):
- Reactions with no subsystem: 153, 112
- Exchange and demand reactions: 43, 0
- Glycerophospholipid metabolism: 34, 6
- Transport: 29, 2
- Purine metabolism: 27, 7
- Pyrimidine metabolism: 25, 13
- Porphyrin and chlorophyll metabolism: 17, 1
- Lipopolysaccharide biosynthesis: 16, 0
- Pantothenate and CoA biosynthesis: 12, 0
- Ubiquinone and other terpenoid-quinone biosynthesis: 11, 0
- Nicotinate and nicotinamide metabolism: 10, 5
- Lipopolysaccharide Biosynthesis / Recycling: 10, 0
- Terpenoid backbone biosynthesis: 10, 0
- Riboflavin metabolism: 9, 1
- Pentose phosphate pathway: 9, 7
- Glycolysis / Gluconeogenesis: 8, 8
- Arginine and proline metabolism: 7, 2
- Alanine, aspartate and glutamate metabolism: 7, 1
- Transport, Inner Membrane: 7, 4
- Valine, leucine and isoleucine degradation: 7, 0
- Glycine, serine and threonine metabolism: 6, 1
- Pyruvate metabolism: 6, 1
- Cysteine and methionine metabolism: 5, 2
- Lysine biosynthesis: 5, 0
- Phenylalanine metabolism: 5, 0
- Fatty acid biosynthesis: 5, 0
- Phenylalanine, tyrosine and tryptophan biosynthesis: 5, 0
- One carbon pool by folate: 4, 1
- Streptomycin biosynthesis: 4, 0
- Valine, leucine and isoleucine biosynthesis: 4, 0
- Amino sugar and nucleotide sugar metabolism: 4, 0
- Histidine metabolism: 4, 0
- Thiamine metabolism: 4, 0
- Cofactor and Prosthetic Group Biosynthesis: 4, 0
- Folate biosynthesis: 4, 0
- Nitrogen metabolism: 4, 0
- Vitamin B6 metabolism: 3, 1
- Propanoate metabolism: 3, 1
- Peptidoglycan biosynthesis: 3, 0
- Benzoate degradation: 3, 0
- D-Arginine and D-ornithine metabolism: 3, 0
- Fatty Acid Degradation: 3, 0
- Tryptophan metabolism: 3, 0
- Oxidative Phosphorylation: 2, 1
- Carbon fixation in photosynthetic organisms: 2, 2
- Methane metabolism: 2, 1
- Glutathione metabolism: 2, 4
- Inorganic Ion Transport and Metabolism: 2, 0
- Pentose and glucuronate interconversions: 2, 0
- superpathway of chorismate metabolism: 2, 0
- Starch and sucrose metabolism: 2, 0
- Glyoxylate and dicarboxylate metabolism: 2, 0
- Chloroalkane and chloroalkene degradation: 2, 0
- Caffeine metabolism: 2, 0
- Synthesis and degradation of ketone bodies: 2, 0
- D-Glutamine and D-glutamate metabolism: 2, 0
- Citrate cycle (TCA cycle): 2, 0
- Transport, extracellular: 2, 0
- Lipid A-core biosynthesis (E. coli K-12): 2, 0
- Valine, leucine, and isoleucine metabolism: 2, 0
- Ascorbate and aldarate metabolism: 2, 0
- (aminomethyl)phosphonate degradation: 1, 1
- Taurine and hypotaurine metabolism: 1, 1
- Transport, Vacuolar: 1, 0
- superpathway of phospholipid biosynthesis I (bacteria): 1, 2
- Lysine degradation: 1, 0
- Fructose and mannose metabolism: 1, 1
- ATP biosynthesis: 1, 6
- Glycerolipid metabolism: 1, 1
- Channel-type facilitator: 1, 2
- Nucleotide Metabolism: 1, 1
- D-arabinose degradation II: 1, 0
- Cell wall biosynthesis: 1, 0
- Xylene degradation: 1, 0
- Teichoic acid biosynthesis: 1, 0
- Fatty acid synthesis: 1, 0
- Aminobenzoate degradation: 1, 0
- hydrogen oxidation II (aerobic, NAD): 1, 0
- superpathway of purine nucleotides de novo biosynthesis II: 1, 0
- Lipids: 1, 0
- Cell Envelope Biosynthesis: 1, 0
- 1,2-propanediol biosynthesis from lactate (engineered): 1, 0
- Tyrosine metabolism: 1, 0
- D-Alanine metabolism: 1, 0
- superpathway of branched chain amino acid biosynthesis: 1, 0
- Citric Acid Cycle: 1, 0
- Toluene degradation: 1, 0
- Threonine and Lysine Metabolism: 1, 0
- trehalose biosynthesis I: 1, 0
- Alternate Carbon Metabolism: 1, 0
- UTP and CTP dephosphorylation II: 1, 0
- Alanine and Aspartate Metabolism: 1, 0
- L-malate degradation I: 1, 0
- Sulfur metabolism: 1, 0
- Pyridoxine Metabolism: 1, 0
- beta-Alanine metabolism: 1, 0
- L-lysine biosynthesis I: 1, 0
- Biotin metabolism: 1, 0
- Nucleotides and nucleic acids: 1, 0
- Fatty Acid Metabolism: 1, 0
- Nucleotide Salvage Pathway: 1, 0
- Transport, Outer Membrane: 1, 0
- superpathway of purines degradation in plants: 1, 0

Biomass reaction GramNegativeBiomass auto biomass: 35.5403 H2O + 40.1102 ATP + 0.00309647 NAD + 0.00309647 NADP + 0.00309647 CoA + 0.00309647 FAD + 0.00309647 Pyridoxal phosphate + 0.00309647 S-Adenosyl-L-methionine + 0.219088 L-Glutamate + 0.00309647 Heme + 0.00309647 Mn2+ + 0.50987 Glycine + 0.00309647 Zn2+ + 0.427934 L-Alanine + 0.135407 GTP + 0.285438 L-Lysine + 0.200831 L-Aspartate + 0.00309647 GSH + 0.00309647 Sulfate + 0.246697 L-Arginine + 0.0841036 CTP + 0.219088 L-Glutamine + 0.179456 L-Serine + 0.00309647 TPP + 0.00309647 Cu2+ + 0.127801 L-Methionine + 0.0908319 UTP + 0.00309647 Ca2+ + 0.0472019 L-Tryptophan + 0.154519 L-Phenylalanine + 0.120677 L-Tyrosine + 0.0761465 L-Cysteine + 0.00309647 Tetrahydrofolate + 0.00309647 Cl- + 0.375389 L-Leucine + 0.0242617 dATP + 0.00309647 Putrescine + 0.0792636 L-Histidine + 0.184355 L-Proline + 0.200831 L-Asparagine + 0.00309647 Co2+ + 0.352233 L-Valine + 0.211073 L-Threonine + 0.00309647 Calomide + 0.00309647 10-Formyltetrahydrofolate + 0.00309647 K+ + 0.00309647 Riboflavin + 0.00778812 dGTP + 0.00309647 Mg + 0.00309647 Spermidine + 0.241799 L-Isoleucine + 0.00309647 5-Methyltetrahydrofolate + 0.00778812 dCTP + 0.0242617 TTP + 0.00309647 Siroheme + 0.0250106 Bactoprenyl diphosphate + 0.00309647 Fe2+ + 0.00309647 fe3 + 0.00309647 ACP + 0.00309647 2-Demethylmenaquinone 8 + 0.0250106 core oligosaccharide lipid A + 0.00309647 Menaquinone 8 + 0.010648 phosphatidylethanolamine dioctadecanoyl + 0.010648 Phosphatidylglycerol dioctadecanoyl + 0.00309647 Ubiquinone-8 + 0.0250106 Peptidoglycan polymer (n subunits) + 0.010648 Diisoheptadecanoylphosphatidylethanolamine + 0.010648 Dianteisoheptadecanoylphosphatidylethanolamine + 0.010648 Diisoheptadecanoylphosphatidylglycerol + 0.010648 Dianteisoheptadecanoylphosphatidylglycerol + 0.010648 Stearoylcardiolipin (B. subtilis) + 0.010648 Isoheptadecanoylcardiolipin (B. subtilis) + 0.010648 Anteisoheptadecanoylcardiolipin (B. subtilis) + Protein biosynthesis + DNA replication + RNA transcription => 40 ADP + 39.9969 Phosphate + 0.484618 PPi + 40 H+ + 0.00309647 Dimethylbenzimidazole + 0.00309647 Cobinamide + Biomass + 0.00309647 apo-ACP + 0.0250106 Peptidoglycan polymer (n-1 subunits)